Organism: Oryza sativa Japonica Group
Source: MapMan bin assignment (MapMan store resource 541)

Factor (2):
- LOC4335748 (chloroplastic import inner membrane translocase subunit HP30-2)
- LOC9267259 (chloroplastic import inner membrane translocase subunit HP30-2)

MapMan bin: Protein biosynthesis > organelle machinery > mitochondrial ribosome biogenesis > mitochondrial tRNA import system
Identifier: 17.6.1.5
Parent bin: Protein biosynthesis > organelle machinery > mitochondrial ribosome biogenesis
Child terms with annotated genes: Protein biosynthesis > organelle machinery > mitochondrial ribosome biogenesis > mitochondrial tRNA import system > import factor (TRIC) (2)
